MapMan bin: Cellular respiration > oxidative phosphorylation > cytochrome c reductase complex > Rieske iron-sulphur component UCR1
Species: Gossypium hirsutum
Database: MapMan bin assignment (PLAZA 5.0)
Identifier: 2.4.3.4
Parent bin: Cellular respiration > oxidative phosphorylation > cytochrome c reductase complex

Genes assigned to this bin (3):
- Gohir.A01G020500
- Gohir.A11G063700
- Gohir.D11G068000
